Organism: Candidatus Thiomargarita nelsonii. Proteins placed by automatic annotation (unreviewed entries).

Sub-pathway: iminoaspartate from L-aspartate (oxidase route)
Step 1 of 1: L-aspartate oxidase (EC 1.4.3.16). Genes: PN36_01550 (A0A0A6PM30), THIOM_000374 (A0A176S788)
  L-aspartate + O2 = iminosuccinate + H2O2 [RHEA:25876]

Sub-pathway: nicotinate D-ribonucleotide from nicotinate
Step 1 of 1: nicotinate phosphoribosyltransferase (EC 6.3.4.21). Genes: THIOM_000357 (A0A176S7H6)
  5-phospho-alpha-D-ribose 1-diphosphate + nicotinate + ATP + H2O = nicotinate beta-D-ribonucleotide + ADP + phosphate + diphosphate [RHEA:36163]

Sub-pathway: quinolinate from iminoaspartate
Step 1 of 1: quinolinate synthase (EC 2.5.1.72). Genes: nadA (PN36_04970, A0A0A6P5K3), nadA (THIOM_004997, A0A176RUH9)
  iminosuccinate + dihydroxyacetone phosphate = quinolinate + phosphate + 2 H2O + H(+) [RHEA:25888]

Sub-pathway: nicotinate D-ribonucleotide from quinolinate
Step 1 of 1: nicotinate-nucleotide diphosphorylase (carboxylating) (EC 2.4.2.19). Genes: THIOM_001627 (A0A176S381)
  nicotinate beta-D-ribonucleotide + CO2 + diphosphate = quinolinate + 5-phospho-alpha-D-ribose 1-diphosphate + 2 H(+) [RHEA:12733]

Sub-pathway: deamido-NAD(+) from nicotinate D-ribonucleotide
Step 1 of 1: nicotinate-nucleotide adenylyltransferase (EC 2.7.7.18). Genes: nadD (PN36_09015, A0A4E0QQS3)
  nicotinate beta-D-ribonucleotide + ATP + H(+) = deamido-NAD(+) + diphosphate [RHEA:22860]

Sub-pathway: NAD(+) from deamido-NAD(+) (L-Gln route)
Step 1 of 1: NAD(+) synthase (glutamine-hydrolyzing) (EC 6.3.5.1). Genes: nadE (PN36_03960, A0A0A6PA48)
  deamido-NAD(+) + L-glutamine + ATP + H2O = L-glutamate + AMP + diphosphate + NAD(+) + H(+) [RHEA:24384]

Sub-pathway: NAD(+) from deamido-NAD(+) (ammonia route)
Step 1 of 1: NAD(+) synthase (EC 6.3.1.5). Genes: THIOM_002182 (A0A176S261)
  deamido-NAD(+) + NH4(+) + ATP = AMP + diphosphate + NAD(+) + H(+) [RHEA:21188]

Not placed at a step:
Other members. Genes: PN36_26575 (A0A0A6P781)

Pathway: NAD(+) biosynthesis (cofactor biosynthesis) in Candidatus Thiomargarita nelsonii.
